Target: Chuk
Organism: Mus musculus (translated from human by orthology)
Evidence: text mining, prediction, high-throughput screens or automatic expansion of pathway diagrams; not curated as such by hand
Identifier: E9QNL4

Text-mined or predicted regulation:
1. Areg (Amphiregulin) acts on Chuk [REACH; PMID 26503469]
2. Prkaa1 (5'-AMP-activated protein kinase catalytic subunit alpha-1) acts on Chuk [Sparser; PMID 27444205]
3. Tnfsf11 (Tumor necrosis factor ligand superfamily member 11) acts on Chuk [REACH; PMID 31300317]
4. Bcl11b (B-cell lymphoma/leukemia 11B) induces transcription of Chuk [ExTRI; PMID 18831712]
5. Fosl1 (Fos-related antigen 1) induces transcription of Chuk [ExTRI; PMID 23455325]
6. Irf3 (Interferon regulatory factor 3) induces transcription of Chuk [ExTRI; PMID 18068231]
7. Junb (Transcription factor JunB) induces transcription of Chuk [ExTRI; PMID 23455325]
8. Myc (Myc proto-oncogene protein) induces transcription of Chuk [ExTRI; PMID 15808510]
9. Ncoa3 induces transcription of Chuk [ExTRI; PMID 15808510]
10. Nfkb2 (Nuclear factor NF-kappa-B p100 subunit) induces transcription of Chuk [ExTRI; PMID 20097177]
11. Nfkbib (NF-kappa-B inhibitor beta) induces transcription of Chuk [ExTRI; PMID 20097177]
12. Ovol1 (Putative transcription factor Ovo-like 1) induces transcription of Chuk [ExTRI; PMID 18268325]
13. Rela (Transcription factor p65) induces transcription of Chuk [ExTRI; PMID 15047705]
14. Relb (Transcription factor RelB) induces transcription of Chuk [ExTRI; PMID 16902410]
15. Tp63 (Tumor protein 63) induces transcription of Chuk [ExTRI; PMID 18633439]
16. Usf1 (Upstream stimulatory factor 1) induces transcription of Chuk [ExTRI; PMID 15557322]
17. Usf2 (Upstream stimulatory factor 2) induces transcription of Chuk [ExTRI; PMID 15557322]
18. Transcription factors without a cited paper, each regulates transcription of Chuk: Ctcf, E2f1, Spi1, Stat1, Tfap2c [PAZAR, DoRothEA confidence D]; Zbtb33 [ReMap, DoRothEA confidence D]